L-phenylalanine biosynthesis in Kribbella flavida DSM 17836

Class: Amino-acid biosynthesis. Proteins placed by automatic annotation (unreviewed entries).

Sub-pathway: phenylpyruvate from prephenate
Step 1 of 1: prephenate dehydratase (EC 4.2.1.51). Genes: Kfla_2317 (D2PUS7)
  prephenate + H(+) = 3-phenylpyruvate + CO2 + H2O [RHEA:21648]
